MapMan bin: Solute transport > carrier-mediated transport > CDF superfamily > CDF family
Species: Chenopodium quinoa
Database: MapMan bin assignment (PLAZA 5.0)
Identifier: 24.2.9.2
Parent bin: Solute transport > carrier-mediated transport > CDF superfamily
Child terms with annotated genes: Solute transport > carrier-mediated transport > CDF superfamily > CDF family > iron/zinc cation transporter (Fe/Zn-CDF) (3); Solute transport > carrier-mediated transport > CDF superfamily > CDF family > manganese cation transporter (Mn-CDF) (8); Solute transport > carrier-mediated transport > CDF superfamily > CDF family > zinc cation transporter (Zn-CDF) (6); Solute transport > carrier-mediated transport > CDF superfamily > CDF family > metal cation transporter (2)

Solute transport > carrier-mediated transport > CDF superfamily > CDF family > iron/zinc cation transporter (Fe/Zn-CDF) (3):
- LOC110739292 (uncharacterized LOC110739292)
- AUR62033190
- LOC110712286 (metal tolerance protein 2-like)

Solute transport > carrier-mediated transport > CDF superfamily > CDF family > manganese cation transporter (Mn-CDF) (8):
- AUR62015335
- AUR62019208
- AUR62044375
- LOC110696655 (metal tolerance protein 11)
- LOC110699033 (metal tolerance protein 10-like)
- LOC110706014 (metal tolerance protein 11-like)
- LOC110734480 (metal tolerance protein 4-like)
- LOC110736126 (metal tolerance protein 4-like)

Solute transport > carrier-mediated transport > CDF superfamily > CDF family > zinc cation transporter (Zn-CDF) (6):
- AUR62004563
- AUR62005932
- AUR62005935
- AUR62028128
- LOC110689229 (metal tolerance protein C2-like)
- LOC110734506 (metal tolerance protein C2-like)

Solute transport > carrier-mediated transport > CDF superfamily > CDF family > metal cation transporter (2):
LOC110687979, LOC110726732
